One subsystem of pAo (panAsp-GEM), a genome-scale metabolic model of Aspergillus oryzae: 36 reactions and 31 genes.

1. Adenylate cyclase, EC 4.6.1.1
   ATP → 3',5'-cyclic AMP + diphosphate  (cytoplasm)
   Genes: cluster_238

2. 35-cyclic nucleotide phosphodiesterase, EC 3.1.4.17
   3',5'-cyclic AMP + H2O → AMP  (cytoplasm)
   Genes: cluster_2182 or cluster_7685

3. Phosphoribosyl-aminoimidazole carboxylase, EC 4.1.1.21
   1-(5-phospho-D-ribosyl)-5-amino-4-imidazolecarboxylate ⇌ 5-amino-1-(5-phospho-D-ribosyl)imidazole + CO2  (cytoplasm)
   Genes: cluster_6385

4. Phosphoribosylaminoimidazole-succinocarboxamide synthase, EC 6.3.2.6
   L-aspartate + ATP + 1-(5-phospho-D-ribosyl)-5-amino-4-imidazolecarboxylate ⇌ ADP + phosphate + (2S)-2-[5-amino-1-(5-phospho-beta-D-ribosyl)imidazole-4-carboxamido]succinic acid  (cytoplasm)
   Genes: cluster_4377

5. Adenylosuccinate lyase, EC 4.3.2.2
   (2S)-2-[5-amino-1-(5-phospho-beta-D-ribosyl)imidazole-4-carboxamido]succinic acid ⇌ 5-amino-1-(5-phospho-D-ribosyl)imidazole-4-carboxamide + fumarate  (cytoplasm)
   Genes: cluster_2070 or cluster_3384

6. Adenylosuccinate lyase, EC 4.3.2.2
   N6-(1,2-dicarboxyethyl)-AMP ⇌ AMP + fumarate  (cytoplasm)
   Genes: cluster_2070 or cluster_3384

7. Phosphoribosylaminoimidazolecarboxamide formyltransferase, EC 2.1.2.3
   5-amino-1-(5-phospho-D-ribosyl)imidazole-4-carboxamide + 10-formyltetrahydrofolate ⇌ 5-formamido-1-(5-phospho-D-ribosyl)imidazole-4-carboxamide + tetrahydrofolate  (cytoplasm)
   Genes: cluster_5401

8. Phosphoribosylaminoimidazolecarboxamide formyltransferase, EC 3.5.4.10
   5-formamido-1-(5-phospho-D-ribosyl)imidazole-4-carboxamide ⇌ IMP + H2O  (cytoplasm)
   Genes: cluster_5401

9. Adenylosuccinate synthetase, EC 6.3.4.4
   L-aspartate + GTP + IMP → N6-(1,2-dicarboxyethyl)-AMP + GDP + phosphate  (cytoplasm)
   Genes: cluster_9353 or cluster_9890

10. IMP dehydrogenase, EC 1.1.1.205
   IMP + NAD(+) + H2O → NADH + xanthosine 5'-phosphate  (cytoplasm)
   Genes: cluster_387 or cluster_6913

11. GMP synthase, EC 6.3.5.2
   ATP + L-glutamine + xanthosine 5'-phosphate + H2O → AMP + L-glutamate + GMP + diphosphate  (cytoplasm)
   Genes: cluster_15150 or cluster_6876

12. Guanylate kinase, EC 2.7.4.8
   ATP + GMP ⇌ ADP + GDP  (cytoplasm)
   Genes: cluster_5047

13. Guanylate kinase, EC 2.7.4.8
   dATP + GMP ⇌ dADP + GDP  (cytoplasm)
   Genes: cluster_5047

14. Adenosine monophosphate deaminase, EC 3.5.4.6
   AMP + H2O → IMP + NH3  (cytoplasm)
   Genes: cluster_2142

15. 35-cyclic nucleotide phosphodiesterase, EC 3.1.4.17
   3',5'-cyclic dAMP + H2O → dAMP  (cytoplasm)
   Genes: cluster_2182 or cluster_7685

16. 35-cyclic nucleotide phosphodiesterase, EC 3.1.4.17
   3',5'-cyclic IMP + H2O → IMP  (cytoplasm)
   Genes: cluster_2182 or cluster_7685

17. 35-cyclic nucleotide phosphodiesterase, EC 3.1.4.17
   3',5'-cyclic GMP + H2O → GMP  (cytoplasm)
   Genes: cluster_2182 or cluster_7685

18. 35-cyclic nucleotide phosphodiesterase, EC 3.1.4.17
   3',5'-cyclic CMP + H2O → CMP  (cytoplasm)
   Genes: cluster_2182 or cluster_7685

19. ADP-ribose diphosphatase, EC 3.6.1.13
   5-deoxy-D-ribofuranos-5-yl-ADP + H2O → AMP + D-ribose 5-phosphate  (cytoplasm)
   Genes: cluster_12723 or cluster_3311

20. Ribose-phosphate pyrophosphokinase, EC 2.7.6.1
   ATP + D-ribose 5-phosphate ⇌ AMP + 5-phospho-alpha-D-ribose 1-diphosphate  (cytoplasm)
   Genes: cluster_12975 or cluster_5365 or cluster_7244

21. Amidophosphoribosyltransferase, EC 2.4.2.14
   L-glutamine + 5-phospho-alpha-D-ribose 1-diphosphate + H2O → L-glutamate + diphosphate + 5-phospho-D-ribosylamine  (cytoplasm)
   Genes: cluster_2086

22. Phosphoribosylformylglycinamidine cyclo-ligase, EC 6.3.4.13
   ATP + glycine + 5-phospho-D-ribosylamine ⇌ ADP + N(1)-(5-phospho-D-ribosyl)glycinamide + phosphate  (cytoplasm)
   Genes: cluster_3491

23. 5-phosphoribosylglycinamide formyltransferase, EC 2.1.2.2
   10-formyltetrahydrofolate + N(1)-(5-phospho-D-ribosyl)glycinamide → N(2)-formyl-N(1)-(5-phospho-D-ribosyl)glycinamide + tetrahydrofolate  (cytoplasm)
   Genes: cluster_2088

24. Phosphoribosylformylglycinamidine synthase, EC 6.3.5.3
   ATP + N(2)-formyl-N(1)-(5-phospho-D-ribosyl)glycinamide + L-glutamine + H2O → ADP + 2-formamido-N(1)-(5-phospho-D-ribosyl)acetamidine + L-glutamate + phosphate  (cytoplasm)
   Genes: cluster_1030

25. Phosphoribosylformylglycinamidine cyclo-ligase, EC 6.3.3.1
   ATP + 2-formamido-N(1)-(5-phospho-D-ribosyl)acetamidine → ADP + 5-amino-1-(5-phospho-D-ribosyl)imidazole + phosphate  (cytoplasm)
   Genes: cluster_3491

26. Inosine triphosphate pyrophosphatase, EC 3.6.1.19
   H2O + ITP → IMP + diphosphate  (cytoplasm)
   Genes: cluster_6091

27. Inosine triphosphate pyrophosphatase, EC 3.6.1.19
   GTP + H2O → GMP + diphosphate  (cytoplasm)
   Genes: cluster_6091

28. Inosine triphosphate pyrophosphatase, EC 3.6.1.19
   dGTP + H2O → dGMP + diphosphate  (cytoplasm)
   Genes: cluster_6091

29. Guanylate kinase, EC 2.7.4.8
   ATP + dGMP ⇌ ADP + dGDP  (cytoplasm)
   Genes: cluster_5047

30. Guanine deaminase, EC 3.5.4.3
   guanine + H2O → NH3 + xanthine  (cytoplasm)
   Genes: cluster_1384 or cluster_5386

31. GTP diphosphokinase, EC 2.7.6.5
   ATP + GTP → AMP + guanosine 3'-diphosphate 5'-triphosphate  (cytoplasm)

32. Exopolyphosphatase, EC 3.6.1.11, 3.6.1.40
   H2O + guanosine 3'-diphosphate 5'-triphosphate ⇌ phosphate + guanosine 3',5'-bis(diphosphate)  (cytoplasm)
   Genes: cluster_8531

33. Guanosine-3,5-bis(diphosphate) 3-diphosphatase, EC 3.1.7.2
   H2O + guanosine 3',5'-bis(diphosphate) ⇌ GDP + diphosphate  (cytoplasm)

34. Xanthine dehydrogenase, EC 1.17.1.4
   H2O + NAD(+) + xanthine → NADH + urate  (peroxisome)
   Genes: cluster_922

35. Urate oxidase, EC 1.7.3.3
   H2O + oxygen + urate → hydrogen peroxide + 5-hydroxyisourate  (peroxisome)
   Genes: cluster_13405

36. Xanthine dehydrogenase, EC 1.17.3.2
   H2O + oxygen + xanthine → hydrogen peroxide + urate  (peroxisome)
   Genes: cluster_922

Subsystem: Purine Metabolism